# Neuroactive ligand signaling - Paramisgurnus dabryanus (large-scale loach)
KEGG pathway pdab04082
Organism: Paramisgurnus dabryanus (large-scale loach) (Eukaryotes > Animals > Fishes > Cypriniformes)
Genes are placed on KEGG's reference pathway by orthology. The organism may not use every step.
Class: Environmental Information Processing > Signaling molecules and interaction

## Interactions and regulation (reference wiring, genes placed by orthology)
- Key: -> activation, -| inhibition, => induced expression, =| repressed expression, --- binding, -+- dissociation, ..> indirect effect, -/- lost interaction, ... state change.
- L-Glutamate is linked to grm1b group (grm1b, grm1a, grm5b, grm5a), grm2b group (grm2b, grm2a, grm3, grm4, grm6b, grm6a, grm7, grm8a, grm8b), grin3a group (grin3a, grin3bb, grin3ba, grin1a, grin1b, grin2ab, grin2aa, grin2ba, grin2bb, grin2cb, grin2ca, grin2db, grin2da, 135746613 [GRIN2B]), gria1a group (gria1a, gria1b, gria2a, gria2b, gria3a, gria3b, gria4a, gria4b), grik1b group (grik1b, grik1a, grik2, grik3, grik4, grik5, 135758736 [GRIK2], 135775864 [GRIK5]) and slc1a1 group (slc1a1, slc1a9, slc1a2a, slc1a2b, slc1a3a, slc1a3b, slc1a6, slc1a8a, slc1a7a, slc1a7b, slc1a8b) (relation type not given)
- grm1b group -> gnaq; gnas
- gnaq -> plcb1 group (plcb1, plcb4a, plcb2, plcb1l, plcb3, 135761089 [PLCB])
- plcb1 group is linked to prkcab group (prkcab, prkcba, prkcbb, prkcg) via Diacylglycerol
- gnas -> adcy1a group (adcy1a, adcy1b, adcy2a, adcy2b, adcy3a, adcy3b, adcy5, adcy6b, adcy6a, adcy7, adcy8, adcy9a, 135768791 [ADCY9])
- adcy1a group is linked to prkacba group (prkacba, prkacbb, prkacaa, prkacab) via 3',5'-Cyclic AMP
- grm2b group -> gnb5b group (gnb5b, gnb5a, gnai2a, gnai3, gnai1, gnai2b, gnaia, gnao1b, gnao1a, gnb1a, gnb1b, gnb2, gnb3a, gnb3b, gng3, gng5, gng7, gng10, gngt1, gngt2b, gngt2a, gng13a, gng13b, gng2, gng12a, gnb4b, gnb4a, gng8, 135786712 [GNG4], 135766799 [GNG5], 135785634 [GNG5])
- gnb5b group -| adcy1b group (adcy1a, adcy1b, adcy2a, adcy2b, adcy3a, adcy3b, adcy5, adcy6b, adcy6a, adcy7, adcy8, adcy9a, gabrr2a, gabrr3a, gabrr2b, gabrr1, 135768791 [ADCY9], 135740566 [GABRR], 135748997 [GABRR])
- Calcium cation/Sodium cation is linked to grin3a group (relation type not given)
- Sodium cation is linked to gria1a group (relation type not given)
- L-Adrenaline/L-Noradrenaline is linked to adra1d group (adra1d, adra1bb, adra1ba, adra1aa, adra1ab), adrb1/adrb2a/adrb2b, adra2a group (adra2a, adra2b, adra2c, adra2da, adra2db, 135744160 [ADRA2B]) and slc6a2 (relation type not given)
- adra1d group -> gna11b/gnaq/135729303 [GNA11]
- gna11b/gnaq/135729303 [GNA11] -> plcb1 group
- adra2a group -> gnb5b group
- gnb5b group -| adcy1a group
- adrb1/adrb2a/adrb2b -> gnas
- L-Adrenaline/L-Noradrenaline is linked to slc18a2/135730089 [SLC18A1_2] (relation type not given)
- Sodium cation/Calcium cation is linked to grik1b group (relation type not given)
- L-Glutamate is linked to slc17a7b group (slc17a7b, slc17a6b, slc17a8, slc17a7a, slc17a6a) (relation type not given)
- Histamine is linked to hrh1, hrh2a/hrh2b and hrh3/135723583 [HRH3] (relation type not given)
- hrh3/135723583 [HRH3] -> gnb5b group
- hrh2a/hrh2b -> gnas
- hrh1 -> gna11b/gnaq/135729303 [GNA11]
- Histamine is linked to slc18a2/135730089 [SLC18A1_2] (relation type not given)
- 4-Aminobutanoate is linked to gabbr1a group (gabbr1a, gabbr2, gabbr1b, 135727519 [GABBR]), gabrr2a group (gabrr2a, gabrr3a, gabrr2b, gabrr1, gabra4, gabra2b, gabra5, gabra6a, gabra3, gabra1, gabra6b, gabra2a, gabrb3, gabrb2a, gabrb1, gabrd, gabrg3, gabrg2, gabrg1, gabrz, gabrp, gabrzb, gabrb4, 135740566 [GABRR], 135748997 [GABRR], 135752727 [GABRB], 135776711 [GABRB]) and slc6a1b group (slc6a1b, slc6a1l, slc6a1a, slc6a11b, slc6a13, slc6a22.2, slc6a22.1, 135760603 [SLC6A13]) (relation type not given)
- gabbr1a group -> gnb5b group
- Glycine is linked to glra1 group (glra1, glrbb, glrba, glra3) and slc6a5/slc6a9 (relation type not given)
- Cl- is linked to glra1 group (relation type not given)
- 4-Aminobutanoate is linked to slc32a1/135750114 [SLC32A]/135757748 [SLC32A] (relation type not given)
- ATP/ADP/UTP is linked to p2ry1 group (p2ry1, p2ry11, 135775492 [P2RY1], 135756563 [P2RY4], 135731801 [P2RY11]) (relation type not given)
- p2ry1 group -> gna11b/gnaq/135729303 [GNA11]
- ATP is linked to p2ry11/135731801 [P2RY11] (relation type not given)
- p2ry11/135731801 [P2RY11] -> gnas
- Acetylcholine is linked to chrm1a group (chrm1a, chrm1b, chrm3b, chrm3a, chrm5b, chrm5a), chrm2a group (chrm2a, chrm2b, chrm4a, chrm4b) and chrna3 group (chrna3, chrna4b, chrna8, chrna7a, chrna11, chrnb2, chrnb5a, chrnb5b, chrnb4, chrna6, 135768164 [CHRNA7]) (relation type not given)
- chrm2a group -> gnb5b group
- chrm1a group -> gna11b/gnaq/135729303 [GNA11]
- Glycine is linked to slc32a1/135750114 [SLC32A]/135757748 [SLC32A] (relation type not given)
- ADP/UDP-glucose is linked to p2ry13 (relation type not given)
- p2ry13 -> gnb5b group
- ATP is linked to p2rx2 group (p2rx2, p2rx3b, p2rx3a, p2rx4a, p2rx5, p2rx8, 135771270 [P2RX5]) (relation type not given)
- ATP is linked to 135719144 [ADORA1] group (135719144 [ADORA1], 135769843 [ADORA1], 135769848 [ADORA1], 135769849 [ADORA1], 135731015 [ADORA3]) (relation type not given)
- 135719144 [ADORA1] group -> gnas
- Adenosine is linked to adora2ab/adora2aa/adora2b (relation type not given)
- adora2ab/adora2aa/adora2b -> gnb5b group
- Sodium cation/Calcium cation is linked to p2rx2 group (relation type not given)
- ache is linked to chata/135758031 [CHAT] via Choline
- chata/135758031 [CHAT] is linked to slc18a3b/slc18a3a via Acetylcholine
- Sodium cation/Calcium cation is linked to chrna3 group (relation type not given)
- pomcb/pomca -> mc3r/mc4r
- mc3r/mc4r -> gnas
- Dopamine is linked to drd1a/drd1b, drd2l group (drd2l, drd2a, drd2b, drd3, drd4b, drd4-rs, drd4a, 135750446 [DRD4]) and slc6a3 (relation type not given)
- drd1a/drd1b -> gnaq
- drd2l group -> gnb5b group
- gnb5b group -| adcy5
- gnal/gnas/135740379 [GNAL] -> adcy5
- adcy5 is linked to prkacba group via 3',5'-Cyclic AMP
- Dopamine is linked to slc18a2/135730089 [SLC18A1_2] (relation type not given)
- agrp -| mc3r/mc4r
- pomcb/pomca -> ogfr group (ogfr, oprd1b, oprk1, oprl1, oprm1, 135743900 [OPRK1], 135775380 [OPRL1])
- ogfr group -> gnb5b group
- pdyn -> ogfr group
- penkb/penka -> ogfr group
- pnoca/pnocb -> ogfr group
- tac1 -> tacr1a/tacr1b
- tacr1a/tacr1b -> gna11b/gnaq/135729303 [GNA11]
- Serotonin is linked to htr2cl1 group (htr2cl1, htr2aa, htr2b, htr2ab), htr6 group (htr6, htr7c, htr7a, 135720629 [HTR7], 135779694 [HTR7]), htr1aa group (htr1aa, htr1ab, htr1d, htr1b, htr1fa, htr5aa, htr5ab, 135738702 [HTR1]), 135740882 [HTR3] group (135740882 [HTR3], 135741076 [HTR3], 135744843 [HTR3], 135744862 [HTR3]) and slc6a4b/slc6a4a (relation type not given)
- htr1aa group -> gnb5b group
- htr6 group -> gnas
- htr2cl1 group -> gna11b/gnaq/135729303 [GNA11]
- tac1 -> tacr2
- tacr2 -> gna11b/gnaq/135729303 [GNA11]
- tac3a/tac3b -> tacr3a/tacr3l/135765007 [TACR3]
- tacr3a/tacr3l/135765007 [TACR3] -> gna11b/gnaq/135729303 [GNA11]
- Sodium cation is linked to 135740882 [HTR3] group (relation type not given)
- Serotonin is linked to slc18a2/135730089 [SLC18A1_2] (relation type not given)

## Genes
- 135758031: choline O-acetyltransferase [K00623; EC 2.3.1.6]
- chata (135786962): choline O-acetyltransferase [K00623; EC 2.3.1.6]
- ache (135730843): acetylcholinesterase [K01049; EC 3.1.1.7]
- prkcab (135732058): classical protein kinase C alpha type [K02677; EC 2.7.11.13]
- chrm1a (135753279): muscarinic acetylcholine receptor M1 [K04129]
- chrm1b (135783023): muscarinic acetylcholine receptor M1 [K04129]
- chrm2a (135758771): muscarinic acetylcholine receptor M2 [K04130]
- chrm2b (135781446): muscarinic acetylcholine receptor M2 [K04130]
- chrm3b (135757629): muscarinic acetylcholine receptor M3 [K04131]
- chrm3a (135787416): muscarinic acetylcholine receptor M3 [K04131]
- chrm4a (135778845): muscarinic acetylcholine receptor M4 [K04132]
- chrm4b (135781166): muscarinic acetylcholine receptor M4 [K04132]
- chrm5b (135738017): muscarinic acetylcholine receptor M5 [K04133]
- chrm5a (135761012): muscarinic acetylcholine receptor M5 [K04133]
- adra1aa (135730347): adrenergic receptor alpha-1A [K04135]
- adra1ab (135779684): adrenergic receptor alpha-1A [K04135]
- adra1bb (135758850): adrenergic receptor alpha-1B [K04136]
- adra1ba (135776448): adrenergic receptor alpha-1B [K04136]
- adra1d (135746796): adrenergic receptor alpha-1D [K04137]
- adra2a (135741036): adrenergic receptor alpha-2A [K04138]
- adra2b (135729616): adrenergic receptor alpha-2B [K04139]
- 135744160: adrenergic receptor alpha-2B [K04139]
- adra2c (135746624): adrenergic receptor alpha-2C [K04140]
- adra2da (135752276): adrenergic receptor alpha-2C [K04140]
- adra2db (135776954): adrenergic receptor alpha-2C [K04140]
- adrb1 (135744608): adrenergic receptor beta-1 [K04141]
- adrb2a (135757664): adrenergic receptor beta-2 [K04142]
- adrb2b (135776537): adrenergic receptor beta-2 [K04142]
- drd1a (135748356): dopamine receptor D1 [K04144]
- drd1b (135776491): dopamine receptor D1 [K04144]
- drd2l (135752147): dopamine receptor D2 [K04145]
- drd2a (135770460): dopamine receptor D2 [K04145]
- drd2b (135774200): dopamine receptor D2 [K04145]
- drd3 (135740556): dopamine receptor D3 [K04146]
- drd4b (135743754): dopamine receptor D4 [K04147]
- drd4-rs (135749800): dopamine receptor D4 [K04147]
- 135750446: D(4) dopamine receptor-like [K04147]
- drd4a (135768265): dopamine receptor D4 [K04147]
- hrh1 (135747335): histamine receptor H1 [K04149]
- hrh2a (135760673): histamine receptor H2 [K04150]
- hrh2b (135779732): histamine receptor H2 [K04150]
- 135723583: histamine receptor H3 [K04151]
- hrh3 (135778941): histamine receptor H3 [K04151]
- htr1aa (135730055): 5-hydroxytryptamine receptor 1 [K04153]
- 135738702: 5-hydroxytryptamine receptor 1 [K04153]
- htr1ab (135776238): 5-hydroxytryptamine receptor 1 [K04153]
- htr1d (135778324): 5-hydroxytryptamine receptor 1 [K04153]
- htr1b (135778349): 5-hydroxytryptamine receptor 1 [K04153]
- htr1fa (135782618): 5-hydroxytryptamine receptor 1 [K04153]
- htr2cl1 (135730753): 5-hydroxytryptamine receptor 2 [K04157]
- htr2aa (135733035): 5-hydroxytryptamine receptor 2 [K04157]
- htr2b (135741201): 5-hydroxytryptamine receptor 2 [K04157]
- htr2ab (135741602): 5-hydroxytryptamine receptor 2 [K04157]
- htr5aa (135764500): 5-hydroxytryptamine receptor 5 [K04161]
- htr5ab (135778804): 5-hydroxytryptamine receptor 5 [K04161]
- htr6 (135775173): 5-hydroxytryptamine receptor 6 [K04162]
- 135720629: 5-hydroxytryptamine receptor 7 [K04163]
- htr7c (135732613): 5-hydroxytryptamine receptor 7 [K04163]
- htr7a (135737364): 5-hydroxytryptamine receptor 7 [K04163]
- 135779694: 5-hydroxytryptamine receptor 7 [K04163]
- mc3r (135729483): melanocortin 3 receptor [K04201]
- mc4r (135766902): melanocortin 4 receptor [K04202]
- oprd1b (135788929): delta-type opioid receptor [K04213]
- 135743900: kappa-type opioid receptor [K04214]
- oprk1 (135766946): kappa-type opioid receptor [K04214]
- oprm1 (135787086): mu-type opioid receptor [K04215]
- 135775380: nociceptin receptor [K04216]
- oprl1 (135775734): nociceptin receptor [K04216]
- tacr1a (135732326): tachykinin receptor 1 [K04222]
- tacr1b (135739531): tachykinin receptor 1 [K04222]
- tacr2 (135787108): tachykinin receptor 2 [K04223]
- tacr3a (135746714): tachykinin receptor 3 [K04224]
- 135765007: tachykinin receptor 3 [K04224]
- tacr3l (135785731): tachykinin receptor 3 [K04224]
- 135719144: adenosine receptor A1 [K04265]
- 135769843: adenosine receptor A1-like [K04265]
- 135769848: adenosine receptor A1-like [K04265]
- 135769849: adenosine receptor A1-like [K04265]
- adora2ab (135721672): adenosine receptor A2a [K04266]
- adora2aa (135729514): adenosine receptor A2a [K04266]
- adora2b (135774278): adenosine receptor A2b [K04267]
- 135731015: adenosine receptor A3 [K04268]
- p2ry1 (135773404): P2Y purinoceptor 1 [K04270]
- 135775492: P2Y purinoceptor 1 [K04270]
- 135756563: P2Y purinoceptor 4 [K04271]
- prkacba (135719278): protein kinase A [K04345; EC 2.7.11.11]
- prkacbb (135744017): protein kinase A [K04345; EC 2.7.11.11]
- prkacaa (135744967): protein kinase A [K04345; EC 2.7.11.11]
- prkacab (135752217): protein kinase A [K04345; EC 2.7.11.11]
- gng12a (135766658): (RefSeq) guanine nucleotide-binding protein G(I)\/G(S)\/G(O) subunit gamma-12a [K04347]
- gnao1b (135749151): (RefSeq) guanine nucleotide binding protein (G protein), alpha activating activity polypeptide O, b [K04534]
- gnao1a (135769640): (RefSeq) guanine nucleotide binding protein (G protein), alpha activating activity polypeptide O, a isoform X1 [K04534]
- gnb1a (135729886): (RefSeq) guanine nucleotide-binding protein G(I)\/G(S)\/G(T) subunit beta-1 [K04536]
- gnb1b (135769976): (RefSeq) guanine nucleotide binding protein (G protein), beta polypeptide 1b [K04536]
- gnb2 (135748586): (RefSeq) guanine nucleotide-binding protein G(I)\/G(S)\/G(T) subunit beta-2 [K04537]
- gnb4b (135740751): (RefSeq) guanine nucleotide binding protein (G protein), beta polypeptide 4b [K04538]
- gnb4a (135765959): (RefSeq) guanine nucleotide-binding protein subunit beta-4 [K04538]
- gnb5b (135746386): (RefSeq) guanine nucleotide-binding protein subunit beta-5b isoform X1 [K04539]
- gnb5a (135768268): (RefSeq) guanine nucleotide-binding protein subunit beta-5a [K04539]
- gng3 (135776394): guanine nucleotide-binding protein G(I)/G(S)/G(O) subunit gamma-3 [K04540]
- 135786712: guanine nucleotide-binding protein G(I)/G(S)/G(O) subunit gamma-4 [K04541]
- gng5 (135750175): (RefSeq) guanine nucleotide-binding protein G(I)\/G(S)\/G(O) subunit gamma-5 [K04542]
- 135766799: guanine nucleotide-binding protein G(I)\/G(S)\/G(O) subunit gamma-5 [K04542]
- 135785634: guanine nucleotide-binding protein G(I)\/G(S)\/G(O) subunit gamma-5 [K04542]
- gng7 (135767479): (RefSeq) guanine nucleotide-binding protein G(I)\/G(S)\/G(O) subunit gamma-7 [K04543]
- gng8 (135776337): guanine nucleotide-binding protein G(I)/G(S)/G(O) subunit gamma-8 [K04544]
- gng10 (135732766): guanine nucleotide-binding protein G(I)/G(S)/G(O) subunit gamma-10 [K04545]
- gng13a (135735740): guanine nucleotide-binding protein G(I)/G(S)/G(O) subunit gamma-13 [K04547]
- gng13b (135737732): guanine nucleotide-binding protein G(I)/G(S)/G(O) subunit gamma-13 [K04547]
- gngt1 (135781451): guanine nucleotide-binding protein G(T) subunit gamma-T1 [K04548]
- gngt2b (135739343): guanine nucleotide-binding protein G(I)/G(S)/G(O) subunit gamma-T2 [K04549]
- gngt2a (135768318): guanine nucleotide-binding protein G(I)/G(S)/G(O) subunit gamma-T2 [K04549]
- grm1b (135735757): (RefSeq) metabotropic glutamate receptor 1b isoform X1 [K04603]
- grm1a (135738726): (RefSeq) metabotropic glutamate receptor 1 isoform X1 [K04603]
- grm5b (135770712): metabotropic glutamate receptor 5 [K04604]
- grm5a (135779807): metabotropic glutamate receptor 5 [K04604]
- grm2b (135718742): metabotropic glutamate receptor 2 [K04605]
- grm2a (135770143): metabotropic glutamate receptor 2 [K04605]
- grm3 (135773767): metabotropic glutamate receptor 3 [K04606]
- grm4 (135770073): metabotropic glutamate receptor 4 [K04607]
- grm6b (135718888): (RefSeq) glutamate receptor, metabotropic 6b [K04608]
- grm6a (135730280): (RefSeq) glutamate receptor, metabotropic 6a [K04608]
- grm7 (135741168): (RefSeq) metabotropic glutamate receptor 7 isoform X1 [K04609]
- grm8a (135745779): (RefSeq) glutamate receptor, metabotropic 8a [K04610]
- grm8b (135781520): (RefSeq) glutamate receptor, metabotropic 8b isoform X1 [K04610]
- 135727519: gamma-aminobutyric acid type B receptor [K04615]
- gabbr1a (135770861): gamma-aminobutyric acid type B receptor [K04615]
- gabbr2 (135782309): gamma-aminobutyric acid type B receptor [K04615]
- gabbr1b (135783128): gamma-aminobutyric acid type B receptor [K04615]
- gnai2a (135718759): (RefSeq) guanine nucleotide-binding protein G(i) subunit alpha-2a [K04630]
- gnai3 (135729394): (RefSeq) guanine nucleotide-binding protein G(i) subunit alpha isoform X1 [K04630]
- gnai1 (135749988): (RefSeq) guanine nucleotide-binding protein G(i) subunit alpha-1 [K04630]
- gnai2b (135769984): (RefSeq) guanine nucleotide-binding protein G(i) subunit alpha-2b [K04630]
- gnaia (135781445): (RefSeq) guanine nucleotide binding protein (G protein), alpha inhibiting activity polypeptide a [K04630]
- gnas (135770027): (RefSeq) guanine nucleotide-binding protein G(s) subunit alpha isoform X1 [K04632]
- 135740379: guanine nucleotide-binding protein G(olf) subunit alpha [K04633]
- gnal (135777766): guanine nucleotide-binding protein G(olf) subunit alpha [K04633]
- gnaq (135774435): (RefSeq) guanine nucleotide-binding protein G(q) subunit alpha [K04634]
- 135729303: guanine nucleotide-binding protein subunit alpha-11 isoform X1 [K04635]
- gna11b (135744324): (RefSeq) guanine nucleotide-binding protein subunit alpha-11b [K04635]
- chrna3 (135773132): nicotinic acetylcholine receptor alpha-3 [K04805]
- chrna4b (135719103): nicotinic acetylcholine receptor alpha-4 [K04806]
- chrna6 (135735971): nicotinic acetylcholine receptor alpha-6 [K04808]
- chrna8 (135735968): nicotinic acetylcholine receptor alpha-7 [K04809]
- chrna7a (135743685): nicotinic acetylcholine receptor alpha-7 [K04809]
- 135768164: nicotinic acetylcholine receptor alpha-7 [K04809]
- chrna11 (135776817): nicotinic acetylcholine receptor alpha-7 [K04809]
- chrnb2 (135727745): nicotinic acetylcholine receptor beta-2 [K04813]
- chrnb5a (135736148): nicotinic acetylcholine receptor beta-2 [K04813]
- chrnb5b (135758727): nicotinic acetylcholine receptor beta-2 [K04813]
- chrnb4 (135773401): nicotinic acetylcholine receptor beta-4 [K04815]
- 135740882: 5-hydroxytryptamine receptor 3C-like [K04819]
- 135741076: 5-hydroxytryptamine receptor 3E-like [K04819]
- 135744843: 5-hydroxytryptamine receptor 3A-like [K04819]
- 135744862: 5-hydroxytryptamine receptor 3A-like [K04819]
- slc6a1b (135747288): solute carrier family 6 (neurotransmitter transporter, GABA) member 1 [K05034]
- slc6a1l (135760605): solute carrier family 6 (neurotransmitter transporter, GABA) member 1 [K05034]
- slc6a1a (135775885): solute carrier family 6 (neurotransmitter transporter, GABA) member 1 [K05034]
- slc6a2 (135749221): solute carrier family 6 (neurotransmitter transporter, noradrenalin) member 2 [K05035]
- slc6a3 (135728326): solute carrier family 6 (neurotransmitter transporter, dopamine) member 3 [K05036]
- slc6a4b (135732136): solute carrier family 6 (neurotransmitter transporter, serotonin) member 4 [K05037]
- slc6a4a (135770985): solute carrier family 6 (neurotransmitter transporter, serotonin) member 4 [K05037]
- slc6a5 (135764766): solute carrier family 6 (neurotransmitter transporter, glycine) member 5/9 [K05038]
- slc6a9 (135767020): solute carrier family 6 (neurotransmitter transporter, glycine) member 5/9 [K05038]
- slc6a11b (135747317): solute carrier family 6 (neurotransmitter transporter, GABA) member 11 [K05044]
- 135760603: solute carrier family 6 (neurotransmitter transporter, GABA) member 13 [K05046]
- slc6a13 (135768185): solute carrier family 6 (neurotransmitter transporter, GABA) member 13 [K05046]
- slc6a22.2 (135770161): solute carrier family 6 (neurotransmitter transporter, GABA) member 13 [K05046]
- slc6a22.1 (135770162): solute carrier family 6 (neurotransmitter transporter, GABA) member 13 [K05046]
- gabra4 (135719888): gamma-aminobutyric acid receptor subunit alpha [K05175]
- gabra2b (135719934): gamma-aminobutyric acid receptor subunit alpha [K05175]
- gabra5 (135746085): gamma-aminobutyric acid receptor subunit alpha [K05175]
- gabra6a (135748397): gamma-aminobutyric acid receptor subunit alpha [K05175]
- gabra3 (135776508): gamma-aminobutyric acid receptor subunit alpha [K05175]
- gabra1 (135776709): gamma-aminobutyric acid receptor subunit alpha [K05175]
- gabra6b (135776710): gamma-aminobutyric acid receptor subunit alpha [K05175]
- gabra2a (135787212): gamma-aminobutyric acid receptor subunit alpha [K05175]
- gabrb3 (135746084): gamma-aminobutyric acid receptor subunit beta [K05181]
- gabrb2a (135748343): gamma-aminobutyric acid receptor subunit beta [K05181]
- 135752727: gamma-aminobutyric acid receptor subunit beta-2-like isoform X1 [K05181]
- 135776711: gamma-aminobutyric acid receptor subunit beta [K05181]
- gabrb1 (135787213): gamma-aminobutyric acid receptor subunit beta [K05181]
- gabrd (135729907): gamma-aminobutyric acid receptor subunit delta [K05184]
- gabrg3 (135757852): gamma-aminobutyric acid receptor subunit gamma [K05186]
- gabrg2 (135776707): gamma-aminobutyric acid receptor subunit gamma [K05186]
- gabrg1 (135787214): gamma-aminobutyric acid receptor subunit gamma [K05186]
- gabrz (135744504): gamma-aminobutyric acid receptor subunit pi [K05189]
- gabrp (135757592): gamma-aminobutyric acid receptor subunit pi [K05189]
- gabrzb (135786741): gamma-aminobutyric acid receptor subunit pi [K05189]
- gabrr2a (135730871): gamma-aminobutyric acid receptor subunit rho [K05190]
- 135740566: gamma-aminobutyric acid receptor subunit rho [K05190]
- gabrr3a (135742121): gamma-aminobutyric acid receptor subunit rho [K05190]
- 135748997: gamma-aminobutyric acid receptor subunit rho [K05190]
- gabrr2b (135750057): gamma-aminobutyric acid receptor subunit rho [K05190]
- gabrr1 (135750118): gamma-aminobutyric acid receptor subunit rho [K05190]
- gabrb4 (135776507): gamma-aminobutyric acid receptor subunit theta [K05192]
- glra1 (135753571): glycine receptor alpha-1 [K05193]
- glra3 (135746828): glycine receptor alpha-3 [K05195]
- glrbb (135757803): glycine receptor beta [K05196]
- glrba (135760981): glycine receptor beta [K05196]
- gria1a (135757511): glutamate receptor 1 [K05197]
- gria1b (135776376): glutamate receptor 1 [K05197]
- gria2a (135735952): glutamate receptor 2 [K05198]
- gria2b (135757820): glutamate receptor 2 [K05198]
- gria3a (135732461): glutamate receptor 3 [K05199]
- gria3b (135749533): glutamate receptor 3 [K05199]
- gria4a (135770693): glutamate receptor 4 [K05200]
- gria4b (135776273): glutamate receptor 4 [K05200]
- grik1b (135771812): glutamate receptor, ionotropic kainate 1 [K05201]
- grik1a (135779813): glutamate receptor, ionotropic kainate 1 [K05201]
- grik2 (135728214): glutamate receptor, ionotropic kainate 2 [K05202]
- 135758736: glutamate receptor, ionotropic kainate 2 [K05202]
- grik3 (135728197): glutamate receptor, ionotropic kainate 3 [K05203]
- grik4 (135771118): glutamate receptor, ionotropic kainate 4 [K05204]
- grik5 (135743430): glutamate receptor, ionotropic kainate 5 [K05205]
- 135775864: glutamate receptor, ionotropic kainate 5 [K05205]
- grin1a (135721631): glutamate receptor ionotropic, NMDA 1 [K05208]
- grin1b (135732291): glutamate receptor ionotropic, NMDA 1 [K05208]
- grin2ab (135735748): glutamate receptor ionotropic, NMDA 2A [K05209]
- grin2aa (135769717): glutamate receptor ionotropic, NMDA 2A [K05209]
- 135746613: glutamate receptor ionotropic, NMDA 2B [K05210]
- grin2ba (135769118): glutamate receptor ionotropic, NMDA 2B [K05210]
- grin2bb (135785874): glutamate receptor ionotropic, NMDA 2B [K05210]
- grin2cb (135744566): glutamate receptor ionotropic, NMDA 2C [K05211]
- grin2ca (135768641): glutamate receptor ionotropic, NMDA 2C [K05211]
- grin2db (135727855): glutamate receptor ionotropic, NMDA 2D [K05212]
- grin2da (135777364): glutamate receptor ionotropic, NMDA 2D [K05212]
- grin3a (135718274): glutamate receptor ionotropic, NMDA 3A [K05213]
- grin3bb (135719124): glutamate receptor ionotropic, NMDA 3B [K05214]
- grin3ba (135766858): glutamate receptor ionotropic, NMDA 3B [K05214]
- p2rx2 (135732145): P2X purinoceptor 2 [K05216]
- p2rx3b (135746615): P2X purinoceptor 3 [K05217]
- p2rx3a (135748353): P2X purinoceptor 3 [K05217]
- p2rx4a (135721716): P2X purinoceptor 4 [K05218]
- p2rx5 (135748796): P2X purinoceptor 5 [K05219]
- p2rx8 (135771258): P2X purinoceptor 5 [K05219]
- 135771270: P2X purinoceptor 5 [K05219]
- pomcb (135738314): (RefSeq) proopiomelanocortin b [K05228]
- pomca (135778046): (RefSeq) proopiomelanocortin a [K05228]
- agrp (135749296): (RefSeq) agouti-related protein [K05231]
- tac1 (135783871): (RefSeq) protachykinin-1 isoform X1 [K05239]
- tac3a (135776053): (RefSeq) tachykinin-3a [K05240]
- tac3b (141282383): (RefSeq) tachykinin-3b isoform X1 [K05240]
- slc1a1 (135778528): excitatory amino acid transporter 3 [K05612]
- slc1a9 (135769028): solute carrier family 1 (glial high affinity glutamate transporter), member 2 [K05613]
- slc1a2a (135778702): solute carrier family 1 (glial high affinity glutamate transporter), member 2 [K05613]
- slc1a2b (135788054): solute carrier family 1 (glial high affinity glutamate transporter), member 2 [K05613]
- slc1a3a (135732737): (RefSeq) solute carrier family 1 member 3a [K05614]
- slc1a3b (135742552): (RefSeq) solute carrier family 1 member 3b [K05614]
- slc1a6 (135719220): solute carrier family 1 (high affinity glutamate/aspartate transporter), member 6 [K05617]
- slc1a8a (135719140): solute carrier family 1 (glutamate transporter), member 7 [K05618]
- slc1a7a (135750075): solute carrier family 1 (glutamate transporter), member 7 [K05618]
- slc1a7b (135750290): solute carrier family 1 (glutamate transporter), member 7 [K05618]
- slc1a8b (135767380): solute carrier family 1 (glutamate transporter), member 7 [K05618]
- plcb1 (135736290): phosphatidylinositol phospholipase C, beta [K05858; EC 3.1.4.11]
- plcb4a (135736301): phosphatidylinositol phospholipase C, beta [K05858; EC 3.1.4.11]
- plcb2 (135736367): phosphatidylinositol phospholipase C, beta [K05858; EC 3.1.4.11]
- plcb1l (135741364): phosphatidylinositol phospholipase C, beta [K05858; EC 3.1.4.11]
- 135761089: phosphatidylinositol phospholipase C, beta [K05858; EC 3.1.4.11]
- plcb3 (135778603): phosphatidylinositol phospholipase C, beta [K05858; EC 3.1.4.11]
- gnb3a (135743447): (RefSeq) guanine nucleotide-binding protein G(I)\/G(S)\/G(T) subunit beta-3a [K07825]
- gnb3b (135775674): (RefSeq) guanine nucleotide-binding protein G(I)\/G(S)\/G(T) subunit beta-3b isoform X1 [K07825]
- gng2 (135787210): (RefSeq) guanine nucleotide-binding protein G(I)\/G(S)\/G(O) subunit gamma-2 [K07826]
- adcy1a (135739042): adenylate cyclase 1 [K08041; EC 4.6.1.1]
- adcy1b (135758080): adenylate cyclase 1 [K08041; EC 4.6.1.1]
- adcy2a (135728141): adenylate cyclase 2 [K08042; EC 4.6.1.1]
- adcy2b (135783054): adenylate cyclase 2 [K08042; EC 4.6.1.1]
- adcy3a (135728253): adenylate cyclase 3 [K08043; EC 4.6.1.1]
- adcy3b (135738366): adenylate cyclase 3 [K08043; EC 4.6.1.1]
- adcy5 (135733435): adenylate cyclase 5 [K08045; EC 4.6.1.1]
- adcy6b (135775463): adenylate cyclase 6 [K08046; EC 4.6.1.1]
- adcy6a (135775831): adenylate cyclase 6 [K08046; EC 4.6.1.1]
- adcy7 (135778890): adenylate cyclase 7 [K08047; EC 4.6.1.1]
- adcy8 (135748199): adenylate cyclase type 8 isoform X1 [K08048; EC 4.6.1.1]
- adcy9a (135741014): adenylate cyclase 9 [K08049; EC 4.6.1.1]
- 135768791: adenylate cyclase 9 [K08049; EC 4.6.1.1]
- 135730089: MFS transporter, DHA1 family, solute carrier family 18 (vesicular amine transporter), member A1/2 [K08155]
- slc18a2 (135737407): MFS transporter, DHA1 family, solute carrier family 18 (vesicular amine transporter), member A1/2 [K08155]
- 135731801: P2Y purinoceptor 11 [K08387]
- p2ry11 (135731925): P2Y purinoceptor 11 [K08387]
- p2ry13 (135771441): P2Y purinoceptor 13 [K08388]
- slc17a7b (135740459): MFS transporter, ACS family, solute carrier family 17 (sodium-dependent inorganic phosphate cotransporter), member 6/7/8 [K12302]
- slc17a6b (135749247): MFS transporter, ACS family, solute carrier family 17 (sodium-dependent inorganic phosphate cotransporter), member 6/7/8 [K12302]
- slc17a8 (135769242): MFS transporter, ACS family, solute carrier family 17 (sodium-dependent inorganic phosphate cotransporter), member 6/7/8 [K12302]
- slc17a7a (135770295): MFS transporter, ACS family, solute carrier family 17 (sodium-dependent inorganic phosphate cotransporter), member 6/7/8 [K12302]
- slc17a6a (135780889): MFS transporter, ACS family, solute carrier family 17 (sodium-dependent inorganic phosphate cotransporter), member 6/7/8 [K12302]
- 135782665: solute carrier family 5 (high affinity choline transporter), member 7 [K14387]
- slc5a7a (135786076): solute carrier family 5 (high affinity choline transporter), member 7 [K14387]
- slc18a3b (135758042): MFS transporter, DHA1 family, solute carrier family 18 (vesicular acetylcholine transporter), member A3 [K14636]
- slc18a3a (135787582): MFS transporter, DHA1 family, solute carrier family 18 (vesicular acetylcholine transporter), member A3 [K14636]
- 135750114: solute carrier family 32 (vesicular inhibitory amino acid transporter) [K15015]
- 135757748: solute carrier family 32 (vesicular inhibitory amino acid transporter) [K15015]
- slc32a1 (135760703): solute carrier family 32 (vesicular inhibitory amino acid transporter) [K15015]
- pdyn (135750348): (RefSeq) proenkephalin-B [K15840]
- penkb (135743888): (RefSeq) proenkephalin b [K18832]
- penka (135764056): (RefSeq) proenkephalin a [K18832]
- prkcba (135735744): classical protein kinase C beta type [K19662; EC 2.7.11.13]
- prkcbb (135763909): classical protein kinase C beta type [K19662; EC 2.7.11.13]
- prkcg (135727854): classical protein kinase C gamma type [K19663; EC 2.7.11.13]
- pnoca (135730853): (RefSeq) prepronociceptin [K25696]
- pnocb (135737831): (RefSeq) prepronociceptin b [K25696]
- ogfr (135772869): opioid growth factor receptor-like protein 1 [K27951]
